Organism: Sorghum bicolor
Source: SorghumBicolorCyc table of 20230103 (computationally predicted pathway/genome database)

Reaction steps:
1. a long-chain fatty acyl-[acyl-carrier protein] + malonyl-CoA + a reduced two electron carrier + H+ => a terminal olefin + 2 CO2 + a soluble [acyl-carrier protein] + coenzyme A + an oxidized electron carrier (EC 2.3.1)
   enzyme: fatty-acyl-[acp] elongase/decarboxylase, encoded by Sobic.003G365100, Sobic.002G291350

Genes (2): Sobic.003G365100, Sobic.002G291350

This is the pathway terminal olefins biosynthesis II

Identifier: PWY-7029
Synonyms: 1-alkenes biosynthesis II
Pathway class: Alkene Biosynthesis
Evidence in the reference record: computational

Summary (from the reference record of this pathway):
General Background Organisms produce hydrocarbons of different types by different mechanisms. Several mechanisms have been described for the production of hydrocarbons from fatty acids or their intermediates, including synthesis of alkanes from fatty aldehydes by decarbonylation (see alkane biosynthesis I and alkane biosynthesis II), synthesis of long-chain olefins by head-to head condensation of fatty acids (see for example hentriaconta-3,6,9,12,15,19,22,25,28-nonaene biosynthesis), and production of alkenes from fatty acids by decarboxylation (see terminal olefins biosynthesis I and terminal olefins biosynthesis II). 1-Alkenes are acyclic hydrocarbons with a single carbon-carbon double bond at the very end of the molecule. Terminal olefins are similar, but may contain additional double bonds throughout the molecule. They are natural products that have important industrial applications as both fuels and chemicals. 1-Alkenes have been reported to occur in both prokaryotes eukaryotes, and are produced by several mechanisms. One such mechanism is the decarbonylation of unsaturated fatty aldehydes [PMID 17731762, 3343228]. However, in some cases the alkenes are synthesized by decarboxylation of free fatty acids. Examples are 1-pentadecene in beetles of the genus Tribolium, 1-heptadecene and related higher unsaturated polyenes in plants such as Carthamus tinctorius [PMID 2583180, 3816783], and C23-C33 dienes and trienes in the green microalga Botryococcus braunii BOT88-2. About This Pathway The locations of double bonds and the stereochemistry of the n-alkadienes produced by the green algae Botryococcus braunii BOT88-2 resemble that of oleate, suggesting that oleate is the direct precursor of the n-alkadienes. Oleate is first extended by successive addition of C2 units derived from malonyl Co-A. Once the appropriate chain length is attained, the compound is decarboxylated and released from the complex. This system that has been named the elongation-decarboxylation mechanism. An isomerization system in Botryococcus braunii converts oleate to elaidate, resulting in production of both cis and trans dienes [PMID 12405558]. The cyanobacterium Synechococcus sp. PCC 7002 produces several terminal olefins [PMID 17731762], the major ones being 1-nonadecene and 1,14-nonadecadiene, although 1-octadecene and an unspecified form of octadecadiene are also formed [PMID 21531827]. These terminal olefins are produced from fatty-acyl-[acp] molecules that are one carbon shorter than the olefins in the same elongation-decarboxylation process that has been described in Botryococcus braunii. In Synechococcus sp. PCC 7002 this transformation is catalyzed by a single large polyketide synthase (PKS) that is encoded by the ols gene [PMID 21531827]. The synthase, which includes eight domains, catalyzes the transfer of the activated fatty acyl from a free carrier protein to an internal acyl-carrier protein module. Once loaded, a central extension module adds two carbons from malonyl-coenzyme A to the acyl-substrate (the third carbon is released as a CO2 molecule) and reduces the β-keto group to a β-hydroxyl. The β-hydroxyl group is activated via sulfation, and subsequently dehydrated, decarboxylated, and finally cleaved off as a terminal olefin [PMID 21531827].
